Glycogen biosynthesis in Streptococcus intermedius B196

Class: Glycan biosynthesis. Proteins placed by automatic annotation (unreviewed entries).

Member: glucose-1-phosphate adenylyltransferase (EC 2.7.7.27). Genes: glgC (SIR_0480, T1ZC66)
  alpha-D-glucose 1-phosphate + ATP + H(+) = ADP-alpha-D-glucose + diphosphate [RHEA:12120]
Member: starch synthase (EC 2.4.1.21). Genes: glgA (SIR_0482, T1ZDR7)
  [(1->4)-alpha-D-glucosyl](n) + ADP-alpha-D-glucose = [(1->4)-alpha-D-glucosyl](n+1) + ADP + H(+) [RHEA:18189]
Other members. Genes: glgB (SIR_0479, T1ZD53)
